Organism: Mus musculus (translated from human by orthology)
Modification: dephosphorylation

Substrates and sites (the sources may list a subunit or partner of the modifying enzyme):
Rad21: Ser175 [SIGNOR; PMID 15737063]
Stag2: Thr1109 [SIGNOR; PMID 15737063]; Ser1137 [SIGNOR; PMID 15737063]; Ser1224 [SIGNOR; PMID 15737063]

Enzyme: Plk1
Protein name: Serine/threonine-protein kinase PLK1